apigeninidin 5-O-glucoside biosynthesis

Organism: Oryza nivara
Source: OnivaraCyc enzyme list, placed on PMN pathways by enzyme name (computationally predicted pathway/genome database)

Reaction steps:
1. (2S)-naringenin + NADPH + H+ => apiforol + NADP+ (EC 1.1.1.234; RXN-14425)
   no enzyme is linked to this step in the database
2. apiforol + 2-oxoglutarate + dioxygen => apigeninidin + succinate + CO2 + 2 H2O (EC 1.14.20.-; RXN-14426)
   no enzyme is linked to this step in the database
3. UDP-α-D-glucose + apigeninidin => apigeninidin 5-O-glucoside + UDP + H+ (EC 2.4.1.-; RXN-14427)
   enzyme: apigeninidin 5-O-glucosyltransferase, encoded by ONIVA06G16620, ONIVA01G34290, ONIVA01G34330, ONIVA01G34350, ONIVA01G34400, ONIVA01G31580, ONIVA05G24100, ONIVA05G24120, ONIVA05G24130, ONIVA05G24140, ONIVA10G03500, ONIVA09G14940, ONIVA09G14950, ONIVA08G22070, ONIVA08G22090, ONIVA08G22100, ONIVA08G22120, ONIVA03G42350, ONIVA07G13980, ONIVA07G14000, ONIVA07G14020, ONIVA01G43520

Genes (22): ONIVA06G16620, ONIVA01G34290, ONIVA01G34330, ONIVA01G34350, ONIVA01G34400, ONIVA01G31580, ONIVA05G24100, ONIVA05G24120, ONIVA05G24130, ONIVA05G24140, ONIVA10G03500, ONIVA09G14940, ONIVA09G14950, ONIVA08G22070, ONIVA08G22090, ONIVA08G22100, ONIVA08G22120, ONIVA03G42350, ONIVA07G13980, ONIVA07G14000, ONIVA07G14020, ONIVA01G43520

Identifier: PWY-7253
Pathway class: Anthocyanin Biosynthesis
Linked pathways: (2S)-naringenin -> luteolin biosynthesis
Expected taxonomic range: Viridiplantae
Expected taxonomic range: Viridiplantae
References: PMID 11402179, 15944692, 16832053, 12667486, 20458497

Summary (from the reference record of this pathway):
Anthocyanins can be divided in two groups, the common 3-hydroxyanthocyanins which bear a hydroxyl group at the 3-position of the C-ring and the rare 3-deoxyanthocyanidins which are lacking this hydroxyl group. 3-Deoxyanthocyanidins are found mostly in mosses and ferns and have been reported in higher plants especially in the New World angiosperm families Gesneriaceae and Bignoniaceae and some members of the Poaceae such as maize, sorghum and sugarcane. In the highly developed Gesneriaceae species the 3-deoxyanthocyanidins are mostly involved in providing orange-red to scarlet flower colors which have been discussed as attractants for bird pollinators. In addition, they are known to be induced as phytoalexins in response to pathogenic attacks in apple and sorghum [PMID 12667486]. The occurrence of the 3-deoxyanthocyanidins apigeninidin (this pathway) and luteolinidin has been reported from petals of Sinningia cardinalis and silk tissue of maize. Both 3-deoxyanthocyanidins are precursors to the corresponding 5-O-glucosides, i.e. apigeninidin 5-O-glucoside (this pathway) and luteolinidin 5-O-glucoside (see luteolinidin 5-O-glucoside biosynthesis) and the polymerized phlobaphenes in maize [PMID 11402179]. The first committed step of the pathway is the reduction of the respective flavanones forming flavan 4-ols. The structures of the flavan 4-ols have been questioned and a retrodihydrochalcone structure (2,4,4',6-tetrahydroxydihydrochalcone) proposed instead. However, further research is needed to address this question in more detail. Naringenin is the flavanone that starts the apigeninidin 5-O-glucoside biosynthesis. The flavanone 4-reductase catalyzing this reaction has been purified and characterized from Sinningia and maize. It could be demonstrated that the enzyme had a dual activity as it also accepted dihydroflavonols, hence acted as dihydroflavonol 4-reductase (DFR)/flavanone 4-reductase (FNR). The formation of 3-deoxyanthocyanins is influenced by the activity of the flavonoid 3-hydroxylase (F3H), an enzyme involved in the formation of 3-hydroxyanthocyanins, which also competes for the available flavanones. Is the F3H inhibited, e.g in prohexadione-calcium treated Malus [PMID 12667486] or naturally absent or suppressed in certain genotypes the flavanone 4-reductase directs the substrate flow towards the 3-deoxyanthocyanin biosynthesis as no flavan-3,4-diols are available for the dihydroflavonol 4-reductase to act on. The specific anthocyanidin synthase activity which converts the flavanones (here apiforol) to the 3-deoxyanthocyanidins, i.e. apigeninidin has been shown to be expressed in petals of Sinningia but has not yet been purified and characterized. The final step in the pathway is the formation of the 5-O-glucosides which is catalyzed by the 3-deoxyanthocyanin 5-Oglucosyltransferase. This enzyme has been identified and biochemically characterized in petals of Sinningia cardinalis and shown to be very specific for the 3-deoxyanthocyanidins luteolinidin and apigeninidin (this pathway) because it did not accept any other flavonoid substrates (flavonols, flavones, flavanones, 3-hydroxyanthocyanidins) [PMID 20458497]. It has been classified as an UGT88 enzyme, a phylogenetic clade which involves anthocyanidin 5,3-O-glycosyltransferase (see rose anthocyanin biosynthesis I (via cyanidin 5-O-β-D-glucoside)) [PMID 15944692] and chalcone 4'-O-glucosyltransferase (see aurone biosynthesis) [PMID 16832053].
